Fatty acid biosynthesis - Croceicoccus naphthovorans
KEGG pathway cna00061
Organism: Croceicoccus naphthovorans (Prokaryotes > Bacteria > Alphaproteobacteria > Croceicoccus)
Genes are placed on KEGG's reference pathway by orthology. The organism may not use every step.
Class: Metabolism > Lipid metabolism

[Fatty acid biosynthesis, elongation (module M00083, complete in this genome)]
1. Acetyl-[acyl-carrier protein] + Malonyl-[acyl-carrier protein] => Acetoacetyl-[acp]. Acetyl-[acyl-carrier protein] + Malonyl-[acyl-carrier protein] <=> Acetoacetyl-[acp] + CO2 + Acyl-carrier protein (R04355, EC 2.3.1.179). Catalysed by 3-oxoacyl-[acyl-carrier-protein] synthase II: AB433_11130.
2. Acetoacetyl-[acp] <=> (3R)-3-Hydroxybutanoyl-[acyl-carrier protein]. (3R)-3-Hydroxybutanoyl-[acyl-carrier protein] + NADP+ <=> Acetoacetyl-[acp] + NADPH + H+ (R04533, EC 1.1.1.100). Catalysed by 3-oxoacyl-[acyl-carrier protein] reductase: AB433_05860, AB433_04695, AB433_11865, AB433_04785.
3. (3R)-3-Hydroxybutanoyl-[acyl-carrier protein] <=> But-2-enoyl-[acyl-carrier protein]. (3R)-3-Hydroxybutanoyl-[acyl-carrier protein] <=> But-2-enoyl-[acyl-carrier protein] + H2O (R04428, EC 4.2.1.59). Catalysed by 3-hydroxyacyl-[acyl-carrier-protein] dehydratase: AB433_12485.
4. But-2-enoyl-[acyl-carrier protein] <=> Butyryl-[acp]. Butyryl-[acp] + NAD+ <=> But-2-enoyl-[acyl-carrier protein] + NADH + H+ (R04429, EC 1.3.1.9). Catalysed by enoyl-[acyl-carrier protein] reductase I: AB433_16250; enoyl-[acyl-carrier protein] reductase II: AB433_02175. Alternatively: Butyryl-[acp] + NADP+ <=> But-2-enoyl-[acyl-carrier protein] + NADPH + H+ (R04430, EC 1.3.1.10). Catalysed by enoyl-[acyl-carrier protein] reductase I: AB433_16250.
5. Butyryl-[acp] + Malonyl-[acyl-carrier protein] => 3-Oxohexanoyl-[acp]. Butyryl-[acp] + Malonyl-[acyl-carrier protein] <=> 3-Oxohexanoyl-[acp] + CO2 + Acyl-carrier protein (R04952, EC 2.3.1.179). Catalysed by 3-oxoacyl-[acyl-carrier-protein] synthase II: AB433_11130.
6. 3-Oxohexanoyl-[acp] <=> (3R)-3-Hydroxyhexanoyl-[acyl-carrier protein]. (3R)-3-Hydroxyhexanoyl-[acyl-carrier protein] + NADP+ <=> 3-Oxohexanoyl-[acp] + NADPH + H+ (R04953, EC 1.1.1.100). Catalysed by 3-oxoacyl-[acyl-carrier protein] reductase: AB433_05860, AB433_04695, AB433_11865, AB433_04785.
7. (3R)-3-Hydroxyhexanoyl-[acyl-carrier protein] <=> trans-Hex-2-enoyl-[acp]. (3R)-3-Hydroxyhexanoyl-[acyl-carrier protein] <=> trans-Hex-2-enoyl-[acp] + H2O (R04954, EC 4.2.1.59). Catalysed by 3-hydroxyacyl-[acyl-carrier-protein] dehydratase: AB433_12485.
8. trans-Hex-2-enoyl-[acp] <=> Hexanoyl-[acp]. Hexanoyl-[acp] + NAD+ <=> trans-Hex-2-enoyl-[acp] + NADH + H+ (R04955, EC 1.3.1.9). Catalysed by enoyl-[acyl-carrier protein] reductase I: AB433_16250; enoyl-[acyl-carrier protein] reductase II: AB433_02175. Alternatively: Hexanoyl-[acp] + NADP+ <=> trans-Hex-2-enoyl-[acp] + NADPH + H+ (R04956, EC 1.3.1.10). Catalysed by enoyl-[acyl-carrier protein] reductase I: AB433_16250.
9. Hexanoyl-[acp] + Malonyl-[acyl-carrier protein] => 3-Oxooctanoyl-[acp]. Hexanoyl-[acp] + Malonyl-[acyl-carrier protein] <=> 3-Oxooctanoyl-[acp] + CO2 + Acyl-carrier protein (R04957, EC 2.3.1.179). Catalysed by 3-oxoacyl-[acyl-carrier-protein] synthase II: AB433_11130.
10. 3-Oxooctanoyl-[acp] <=> (3R)-3-Hydroxyoctanoyl-[acyl-carrier protein]. (3R)-3-Hydroxyoctanoyl-[acyl-carrier protein] + NADP+ <=> 3-Oxooctanoyl-[acp] + NADPH + H+ (R04536, EC 1.1.1.100). Catalysed by 3-oxoacyl-[acyl-carrier protein] reductase: AB433_05860, AB433_04695, AB433_11865, AB433_04785.
11. (3R)-3-Hydroxyoctanoyl-[acyl-carrier protein] <=> trans-Oct-2-enoyl-[acp]. (3R)-3-Hydroxyoctanoyl-[acyl-carrier protein] <=> trans-Oct-2-enoyl-[acp] + H2O (R04537, EC 4.2.1.59). Catalysed by 3-hydroxyacyl-[acyl-carrier-protein] dehydratase: AB433_12485.
12. trans-Oct-2-enoyl-[acp] <=> Octanoyl-[acp]. Octanoyl-[acp] + NAD+ <=> trans-Oct-2-enoyl-[acp] + NADH + H+ (R04958, EC 1.3.1.9). Catalysed by enoyl-[acyl-carrier protein] reductase I: AB433_16250; enoyl-[acyl-carrier protein] reductase II: AB433_02175. Alternatively: Octanoyl-[acp] + NADP+ <=> trans-Oct-2-enoyl-[acp] + NADPH + H+ (R04959, EC 1.3.1.10). Catalysed by enoyl-[acyl-carrier protein] reductase I: AB433_16250.
13. Octanoyl-[acp] + Malonyl-[acyl-carrier protein] => 3-Oxodecanoyl-[acp]. Octanoyl-[acp] + Malonyl-[acyl-carrier protein] <=> 3-Oxodecanoyl-[acp] + CO2 + Acyl-carrier protein (R04960, EC 2.3.1.179). Catalysed by 3-oxoacyl-[acyl-carrier-protein] synthase II: AB433_11130.
14. 3-Oxodecanoyl-[acp] <=> (3R)-3-Hydroxydecanoyl-[acyl-carrier protein]. (3R)-3-Hydroxydecanoyl-[acyl-carrier protein] + NADP+ <=> 3-Oxodecanoyl-[acp] + NADPH (R04534, EC 1.1.1.100). Catalysed by 3-oxoacyl-[acyl-carrier protein] reductase: AB433_05860, AB433_04695, AB433_11865, AB433_04785.
15. (3R)-3-Hydroxydecanoyl-[acyl-carrier protein] <=> trans-Dec-2-enoyl-[acp]. (3R)-3-Hydroxydecanoyl-[acyl-carrier protein] <=> trans-Dec-2-enoyl-[acp] + H2O (R04535, EC 4.2.1.59). Catalysed by 3-hydroxyacyl-[acyl-carrier-protein] dehydratase: AB433_12485.
16. trans-Dec-2-enoyl-[acp] <=> Decanoyl-[acp]. Decanoyl-[acp] + NAD+ <=> trans-Dec-2-enoyl-[acp] + NADH + H+ (R04961, EC 1.3.1.9). Catalysed by enoyl-[acyl-carrier protein] reductase I: AB433_16250; enoyl-[acyl-carrier protein] reductase II: AB433_02175. Alternatively: Decanoyl-[acp] + NADP+ <=> trans-Dec-2-enoyl-[acp] + NADPH + H+ (R04962, EC 1.3.1.10). Catalysed by enoyl-[acyl-carrier protein] reductase I: AB433_16250.
17. Decanoyl-[acp] + Malonyl-[acyl-carrier protein] => 3-Oxododecanoyl-[acp]. Decanoyl-[acp] + Malonyl-[acyl-carrier protein] <=> 3-Oxododecanoyl-[acp] + CO2 + Acyl-carrier protein (R04963, EC 2.3.1.179). Catalysed by 3-oxoacyl-[acyl-carrier-protein] synthase II: AB433_11130.
18. 3-Oxododecanoyl-[acp] <=> (3R)-3-Hydroxydodecanoyl-[acyl-carrier protein]. (3R)-3-Hydroxydodecanoyl-[acyl-carrier protein] + NADP+ <=> 3-Oxododecanoyl-[acp] + NADPH + H+ (R04964, EC 1.1.1.100). Catalysed by 3-oxoacyl-[acyl-carrier protein] reductase: AB433_05860, AB433_04695, AB433_11865, AB433_04785.
19. (3R)-3-Hydroxydodecanoyl-[acyl-carrier protein] <=> trans-Dodec-2-enoyl-[acp]. (3R)-3-Hydroxydodecanoyl-[acyl-carrier protein] <=> trans-Dodec-2-enoyl-[acp] + H2O (R04965, EC 4.2.1.59). Catalysed by 3-hydroxyacyl-[acyl-carrier-protein] dehydratase: AB433_12485.
20. trans-Dodec-2-enoyl-[acp] <=> Dodecanoyl-[acyl-carrier protein]. Dodecanoyl-[acyl-carrier protein] + NAD+ <=> trans-Dodec-2-enoyl-[acp] + NADH + H+ (R04724, EC 1.3.1.9). Catalysed by enoyl-[acyl-carrier protein] reductase I: AB433_16250; enoyl-[acyl-carrier protein] reductase II: AB433_02175. Alternatively: Dodecanoyl-[acyl-carrier protein] + NADP+ <=> trans-Dodec-2-enoyl-[acp] + NADPH + H+ (R04725, EC 1.3.1.10). Catalysed by enoyl-[acyl-carrier protein] reductase I: AB433_16250.
21. Dodecanoyl-[acyl-carrier protein] + Malonyl-[acyl-carrier protein] => 3-Oxotetradecanoyl-[acp]. Dodecanoyl-[acyl-carrier protein] + Malonyl-[acyl-carrier protein] <=> 3-Oxotetradecanoyl-[acp] + CO2 + Acyl-carrier protein (R04726, EC 2.3.1.179). Catalysed by 3-oxoacyl-[acyl-carrier-protein] synthase II: AB433_11130.
22. 3-Oxotetradecanoyl-[acp] <=> (3R)-3-Hydroxytetradecanoyl-[acyl-carrier protein]. (3R)-3-Hydroxytetradecanoyl-[acyl-carrier protein] + NADP+ <=> 3-Oxotetradecanoyl-[acp] + NADPH + H+ (R04566, EC 1.1.1.100). Catalysed by 3-oxoacyl-[acyl-carrier protein] reductase: AB433_05860, AB433_04695, AB433_11865, AB433_04785.
23. (3R)-3-Hydroxytetradecanoyl-[acyl-carrier protein] <=> trans-Tetradec-2-enoyl-[acp]. (3R)-3-Hydroxytetradecanoyl-[acyl-carrier protein] <=> trans-Tetradec-2-enoyl-[acp] + H2O (R04568, EC 4.2.1.59). Catalysed by 3-hydroxyacyl-[acyl-carrier-protein] dehydratase: AB433_12485.
24. trans-Tetradec-2-enoyl-[acp] <=> Tetradecanoyl-[acp]. Tetradecanoyl-[acp] + NAD+ <=> trans-Tetradec-2-enoyl-[acp] + NADH + H+ (R04966, EC 1.3.1.9). Catalysed by enoyl-[acyl-carrier protein] reductase I: AB433_16250; enoyl-[acyl-carrier protein] reductase II: AB433_02175. Alternatively: Tetradecanoyl-[acp] + NADP+ <=> trans-Tetradec-2-enoyl-[acp] + NADPH + H+ (R04967, EC 1.3.1.10). Catalysed by enoyl-[acyl-carrier protein] reductase I: AB433_16250.
25. Tetradecanoyl-[acp] + Malonyl-[acyl-carrier protein] => 3-Oxohexadecanoyl-[acp]. Tetradecanoyl-[acp] + Malonyl-[acyl-carrier protein] <=> 3-Oxohexadecanoyl-[acp] + CO2 + Acyl-carrier protein (R04968, EC 2.3.1.179). Catalysed by 3-oxoacyl-[acyl-carrier-protein] synthase II: AB433_11130.
26. 3-Oxohexadecanoyl-[acp] <=> (3R)-3-Hydroxypalmitoyl-[acyl-carrier protein]. (3R)-3-Hydroxypalmitoyl-[acyl-carrier protein] + NADP+ <=> 3-Oxohexadecanoyl-[acp] + NADPH + H+ (R04543, EC 1.1.1.100). Catalysed by 3-oxoacyl-[acyl-carrier protein] reductase: AB433_05860, AB433_04695, AB433_11865, AB433_04785.
27. (3R)-3-Hydroxypalmitoyl-[acyl-carrier protein] <=> trans-Hexadec-2-enoyl-[acp]. (3R)-3-Hydroxypalmitoyl-[acyl-carrier protein] <=> trans-Hexadec-2-enoyl-[acp] + H2O (R04544, EC 4.2.1.59). Catalysed by 3-hydroxyacyl-[acyl-carrier-protein] dehydratase: AB433_12485.
28. trans-Hexadec-2-enoyl-[acp] <=> Hexadecanoyl-[acp]. Hexadecanoyl-[acp] + NAD+ <=> trans-Hexadec-2-enoyl-[acp] + NADH + H+ (R04969, EC 1.3.1.9). Catalysed by enoyl-[acyl-carrier protein] reductase I: AB433_16250; enoyl-[acyl-carrier protein] reductase II: AB433_02175. Alternatively: Hexadecanoyl-[acp] + NADP+ <=> trans-Hexadec-2-enoyl-[acp] + NADPH + H+ (R04970, EC 1.3.1.10). Catalysed by enoyl-[acyl-carrier protein] reductase I: AB433_16250.

[Fatty acid biosynthesis, initiation (module M00082, complete in this genome)]
1. Acetyl-CoA <=> Malonyl-CoA. ATP + Acetyl-CoA + HCO3- <=> ADP + Orthophosphate + Malonyl-CoA (R00742, EC 6.4.1.2). Catalysed by acetyl-CoA carboxylase, biotin carboxylase subunit: AB433_10015; acetyl-CoA carboxylase carboxyl transferase subunit alpha: AB433_11195; acetyl-CoA carboxylase carboxyl transferase subunit beta: AB433_06210; acetyl-CoA carboxylase biotin carboxyl carrier protein: AB433_10010.
2. Malonyl-CoA => Malonyl-[acyl-carrier protein]. Malonyl-CoA + Acyl-carrier protein <=> CoA + Malonyl-[acyl-carrier protein] (R01626, EC 2.3.1.39). Catalysed by [acyl-carrier-protein] S-malonyltransferase: AB433_11870.
3. From the substrate of step 1: Acetyl-CoA => Acetyl-[acyl-carrier protein]. Reaction R01624. No gene is listed for this step.
4. Acetyl-[acyl-carrier protein] + Malonyl-[acyl-carrier protein] => Acetoacetyl-[acp]. Reaction R04355 (AB433_11130), as in step 1 of module M00083.
  Alternative to steps 3-4: Acetyl-CoA + Malonyl-[acyl-carrier protein] => Acetoacetyl-[acp]. Acetyl-CoA + Malonyl-[acyl-carrier protein] <=> Acetoacetyl-[acp] + CoA + CO2 (R10707, EC 2.3.1.180). Catalysed by 3-oxoacyl-[acyl-carrier-protein] synthase III: AB433_09280.

[Further reactions]
  Hexadecanoic acid => Palmitoyl-CoA. ATP + Hexadecanoic acid + CoA <=> AMP + Palmitoyl-CoA + Diphosphate (R01280, EC 6.2.1.3). Catalysed by long-chain-fatty-acid---CoA ligase: AB433_16315, AB433_16090.
  Acyl-[acyl-carrier protein] + Malonyl-[acyl-carrier protein] => 3-Oxoacyl-[acyl-carrier protein]. Acyl-[acyl-carrier protein] + Malonyl-[acyl-carrier protein] <=> 3-Oxoacyl-[acyl-carrier protein] + CO2 + Acyl-carrier protein (R02768, EC 2.3.1.179). Catalysed by 3-oxoacyl-[acyl-carrier-protein] synthase II: AB433_11130.
  3-Oxoacyl-[acyl-carrier protein] <=> (3R)-3-Hydroxyacyl-[acyl-carrier protein]. (3R)-3-Hydroxyacyl-[acyl-carrier protein] + NADP+ <=> 3-Oxoacyl-[acyl-carrier protein] + NADPH + H+ (R02767, EC 1.1.1.100). Catalysed by 3-oxoacyl-[acyl-carrier protein] reductase: AB433_05860, AB433_04695, AB433_11865, AB433_04785.
  (3R)-3-Hydroxyacyl-[acyl-carrier protein] <=> trans-2,3-Dehydroacyl-[acyl-carrier protein]. (3R)-3-Hydroxyacyl-[acyl-carrier protein] <=> trans-2,3-Dehydroacyl-[acyl-carrier protein] + H2O (R10208, EC 4.2.1.59). Catalysed by 3-hydroxyacyl-[acyl-carrier-protein] dehydratase: AB433_12485.
  trans-2,3-Dehydroacyl-[acyl-carrier protein] <=> Acyl-[acyl-carrier protein]. Acyl-[acyl-carrier protein] + NAD+ <=> trans-2,3-Dehydroacyl-[acyl-carrier protein] + NADH + H+ (R01403, EC 1.3.1.9). Catalysed by enoyl-[acyl-carrier protein] reductase I: AB433_16250; enoyl-[acyl-carrier protein] reductase II: AB433_02175.
  trans-2,3-Dehydroacyl-[acyl-carrier protein] <=> Acyl-[acyl-carrier protein]. Acyl-[acyl-carrier protein] + NADP+ <=> trans-2,3-Dehydroacyl-[acyl-carrier protein] + NADPH + H+ (R01404, EC 1.3.1.10). Catalysed by enoyl-[acyl-carrier protein] reductase I: AB433_16250.
  Hexadecanoyl-[acp] + Malonyl-[acyl-carrier protein] => 3-Oxostearoyl-[acp]. Hexadecanoyl-[acp] + Malonyl-[acyl-carrier protein] <=> 3-Oxostearoyl-[acp] + Acyl-carrier protein + CO2 (R07762, EC 2.3.1.179). Catalysed by 3-oxoacyl-[acyl-carrier-protein] synthase II: AB433_11130.
  3-Oxostearoyl-[acp] <=> (3R)-3-Hydroxyoctadecanoyl-[acyl-carrier protein]. 3-Oxostearoyl-[acp] + NADPH + H+ <=> (3R)-3-Hydroxyoctadecanoyl-[acyl-carrier protein] + NADP+ (R07763, EC 1.1.1.100). Catalysed by 3-oxoacyl-[acyl-carrier protein] reductase: AB433_05860, AB433_04695, AB433_11865, AB433_04785.
  (3R)-3-Hydroxyoctadecanoyl-[acyl-carrier protein] <=> (2E)-Octadecenoyl-[acp]. (3R)-3-Hydroxyoctadecanoyl-[acyl-carrier protein] <=> (2E)-Octadecenoyl-[acp] + H2O (R07764, EC 2.3.1.-, 4.2.1.-). Catalysed by 3-hydroxyacyl-[acyl-carrier-protein] dehydratase: AB433_12485.
  (2E)-Octadecenoyl-[acp] <=> Octadecanoyl-[acyl-carrier protein]. (2E)-Octadecenoyl-[acp] + NADH + H+ <=> Octadecanoyl-[acyl-carrier protein] + NAD+ (R07765, EC 1.3.1.9). Catalysed by enoyl-[acyl-carrier protein] reductase I: AB433_16250; enoyl-[acyl-carrier protein] reductase II: AB433_02175.
  Long-chain fatty acid => Long-chain acyl-CoA. ATP + Long-chain fatty acid + CoA <=> AMP + Diphosphate + Long-chain acyl-CoA (R00390, EC 6.2.1.3). Catalysed by long-chain-fatty-acid---CoA ligase: AB433_16315, AB433_16090.

[Compounds on the reference map, across all species]
Acetyl-CoA; Malonyl-CoA; Palmitoyl-CoA; Acyl-[acyl-carrier protein]; Acyl-carrier protein; Hexadecanoic acid; Malonate; Long-chain fatty acid; 3-Oxoacyl-[acyl-carrier protein]; trans-2,3-Dehydroacyl-[acyl-carrier protein]; (9Z)-Octadecenoic acid; Oleoyl-[acyl-carrier protein]; Malonyl-[acyl-carrier protein]; (3R)-3-Hydroxyacyl-[acyl-carrier protein]; Octadecanoic acid; Decanoic acid; Dodecanoic acid; Long-chain acyl-CoA; Acetyl-[acyl-carrier protein]; Octadecanoyl-[acyl-carrier protein]; cis-Dec-3-enoyl-[acp]; But-2-enoyl-[acyl-carrier protein]; (3R)-3-Hydroxybutanoyl-[acyl-carrier protein]; (3R)-3-Hydroxydecanoyl-[acyl-carrier protein]; (3R)-3-Hydroxyoctanoyl-[acyl-carrier protein]; (3R)-3-Hydroxypalmitoyl-[acyl-carrier protein]; (3R)-3-Hydroxytetradecanoyl-[acyl-carrier protein]; Dodecanoyl-[acyl-carrier protein]; Acetoacetyl-[acp]; Butyryl-[acp]; 3-Oxohexanoyl-[acp]; (3R)-3-Hydroxyhexanoyl-[acyl-carrier protein]; trans-Hex-2-enoyl-[acp]; Hexanoyl-[acp]; 3-Oxooctanoyl-[acp]; trans-Oct-2-enoyl-[acp]; Octanoyl-[acp]; 3-Oxodecanoyl-[acp]; trans-Dec-2-enoyl-[acp]; Decanoyl-[acp]; 3-Oxododecanoyl-[acp]; (3R)-3-Hydroxydodecanoyl-[acyl-carrier protein]; trans-Dodec-2-enoyl-[acp]; 3-Oxotetradecanoyl-[acp]; trans-Tetradec-2-enoyl-[acp]; Tetradecanoyl-[acp]; 3-Oxohexadecanoyl-[acp]; trans-Hexadec-2-enoyl-[acp]; Hexadecanoyl-[acp]; Octanoic acid; Tetradecanoic acid; (9Z)-Hexadecenoic acid; 3-Oxostearoyl-[acp]; (3R)-3-Hydroxyoctadecanoyl-[acyl-carrier protein]; (2E)-Octadecenoyl-[acp]; Hexadecenoyl-[acyl-carrier protein]; Long-chain acyl-[acyl-carrier protein]; n-7 Unsaturated acyl-[acyl-carrier protein]

[Modules complete in this genome]
  beta-Oxidation, acyl-CoA synthesis (M00086)
  Fatty acid biosynthesis, initiation (M00082)
  Fatty acid biosynthesis, elongation (M00083)

[Related pathways]
  Citrate cycle (TCA cycle); Fatty acid degradation; beta-Alanine metabolism; Glycerolipid metabolism; Glycerophospholipid metabolism; Pyruvate metabolism; Lipoic acid metabolism
